Organism: Setaria italica
Source: MapMan bin assignment (PLAZA 5.0)

Genes assigned to this bin (1):
- Seita.5G153400

MapMan bin: Coenzyme metabolism > prenylquinone biosynthesis > accessory protein activities > ABC1-type kinase (COQ8)
Identifier: 7.8.5.2
Parent bin: Coenzyme metabolism > prenylquinone biosynthesis > accessory protein activities
